Malonyl-CoA biosynthesis in Fusarium oxysporum f. sp. raphani 54005

Class: Lipid metabolism. Proteins placed by automatic annotation (unreviewed entries).

Sub-pathway: malonyl-CoA from acetyl-CoA
Step 1 of 1: biotin carboxylase (EC 6.3.4.14); acetyl-CoA carboxylase (EC 6.4.1.2). Genes: FOQG_08346 (X0D1I0)
  N(6)-biotinyl-L-lysyl-[protein] + hydrogencarbonate + ATP = N(6)-carboxybiotinyl-L-lysyl-[protein] + ADP + phosphate + H(+) [RHEA:13501]
  hydrogencarbonate + acetyl-CoA + ATP = malonyl-CoA + ADP + phosphate + H(+) [RHEA:11308]
